Protein translocation > chloroplast > inner envelope TIC translocation system > AAA-ATPase motor complex > FtsH12-FtsHi subcomplex
Glycine max, MapMan bin assignment (MapMan store resource 533)

Identifier: 23.1.3.4.1
Parent bin: Protein translocation > chloroplast > inner envelope TIC translocation system > AAA-ATPase motor complex
Child terms with annotated genes: Protein translocation > chloroplast > inner envelope TIC translocation system > AAA-ATPase motor complex > FtsH12-FtsHi subcomplex > component FtsH12 (1); Protein translocation > chloroplast > inner envelope TIC translocation system > AAA-ATPase motor complex > FtsH12-FtsHi subcomplex > component FtsHi (6)

Protein translocation > chloroplast > inner envelope TIC translocation system > AAA-ATPase motor complex > FtsH12-FtsHi subcomplex > component FtsH12 (1):
LOC100819005

Protein translocation > chloroplast > inner envelope TIC translocation system > AAA-ATPase motor complex > FtsH12-FtsHi subcomplex > component FtsHi (6):
- LOC100803682 (probable inactive ATP-dependent zinc metalloprotease FTSHI 2, chloroplastic)
- LOC100787999 (probable inactive ATP-dependent zinc metalloprotease FTSHI 2, chloroplastic)
- LOC100804743 (probable inactive ATP-dependent zinc metalloprotease FTSHI 4, chloroplastic)
- LOC100802233 (probable inactive ATP-dependent zinc metalloprotease FTSHI 3, chloroplastic)
- LOC100814196 (probable inactive ATP-dependent zinc metalloprotease FTSHI 3, chloroplastic)
- LOC100782783 (probable inactive ATP-dependent zinc metalloprotease FTSHI 4, chloroplastic)
